Amino sugar and nucleotide sugar metabolism in Psychrobacter glaciei
Subsystem of Psychrobacter_glaciei_S2_bc02__testmultiplegenomes_RAST_fbamodel_SEED_model (TheMEMOLab/SalmonMicrobialGenomeAtlas_SMGA), a genome-scale metabolic model of Psychrobacter glaciei. It holds 7 reactions and 9 genes.
The model file names no subsystems; reactions are grouped by the subsystem or pathway that their identifiers have in BiGG, VMH, KEGG or MetaCyc, so a group may be only a fragment of its pathway.

1. phosphoenolpyruvate N acetyl D mannosamine C 1 carboxyvinyltransferase phosphate hydrolysing 2 carboxy 2 oxoethyl forming (rxn01316_c0), EC 2.5.1.56, 4.1.3.19
   H2O + Phosphoenolpyruvate + N-Acetyl-D-mannosamine → Phosphate + Neu5Ac  (cytosol_0)
   Genes: Psychrobacter_glaciei_S2_bc02__testmultiplegenomes.RAST.CDS.2151

2. UDP-N-acetylmuramate:NADP+ oxidoreductase (rxn02285_c0), EC 1.1.1.158, 1.3.1.98
   NADP + UDP-MurNAc ⇌ NADPH + H+ + UDP-N-acetylglucosamine enolpyruvate  (cytosol_0)
   Genes: Psychrobacter_glaciei_S2_bc02__testmultiplegenomes.RAST.CDS.683

3. chitobiose N acetylglucosaminohydrolase (rxn00016_c0), EC 3.2.1.52
   H2O + Chitobiose → 2 N-Acetyl-D-glucosamine  (cytosol_0)
   Genes: Psychrobacter_glaciei_S2_bc02__testmultiplegenomes.RAST.CDS.2434 or Psychrobacter_glaciei_S2_bc02__testmultiplegenomes.RAST.CDS.2433

4. Acetyl-CoA:D-glucosamine-1-phosphate N-acetyltransferase (rxn03638_c0), EC 2.3.1.157
   Acetyl-CoA + D-Glucosamine1-phosphate → CoA + H+ + N-Acetyl-D-glucosamine1-phosphate  (cytosol_0)
   Genes: (Psychrobacter_glaciei_S2_bc02__testmultiplegenomes.RAST.CDS.1852 or Psychrobacter_glaciei_S2_bc02__testmultiplegenomes.RAST.CDS.1853 or Psychrobacter_glaciei_S2_bc02__testmultiplegenomes.RAST.CDS.1854) and (Psychrobacter_glaciei_S2_bc02__testmultiplegenomes.RAST.CDS.1852 or Psychrobacter_glaciei_S2_bc02__testmultiplegenomes.RAST.CDS.1854 or Psychrobacter_glaciei_S2_bc02__testmultiplegenomes.RAST.CDS.1853)

5. UTP:N-acetyl-alpha-D-glucosamine-1-phosphate uridylyltransferase (rxn00293_c0), EC 2.7.7.23
   UTP + N-Acetyl-D-glucosamine1-phosphate → PPi + UDP-N-acetylglucosamine  (cytosol_0)
   Genes: (Psychrobacter_glaciei_S2_bc02__testmultiplegenomes.RAST.CDS.1853 or Psychrobacter_glaciei_S2_bc02__testmultiplegenomes.RAST.CDS.1854 or Psychrobacter_glaciei_S2_bc02__testmultiplegenomes.RAST.CDS.1852) and (Psychrobacter_glaciei_S2_bc02__testmultiplegenomes.RAST.CDS.1852 or Psychrobacter_glaciei_S2_bc02__testmultiplegenomes.RAST.CDS.1854 or Psychrobacter_glaciei_S2_bc02__testmultiplegenomes.RAST.CDS.1853)

6. Phosphoenolpyruvate UDP N acetyl D glucosamine 1 carboxyvinyl transferase (rxn00461_c0), EC 2.5.1.7
   UDP-N-acetylglucosamine + Phosphoenolpyruvate → Phosphate + UDP-N-acetylglucosamine enolpyruvate  (cytosol_0)
   Genes: Psychrobacter_glaciei_S2_bc02__testmultiplegenomes.RAST.CDS.1602

7. D-Glucosamine 1-phosphate 1,6-phosphomutase (rxn01485_c0), EC 5.4.2.10
   D-Glucosamine1-phosphate ⇌ D-Glucosamine phosphate  (cytosol_0)
   Genes: Psychrobacter_glaciei_S2_bc02__testmultiplegenomes.RAST.CDS.29

Genes: Psychrobacter_glaciei_S2_bc02__testmultiplegenomes.RAST.CDS.2151, Psychrobacter_glaciei_S2_bc02__testmultiplegenomes.RAST.CDS.683, Psychrobacter_glaciei_S2_bc02__testmultiplegenomes.RAST.CDS.1602, Psychrobacter_glaciei_S2_bc02__testmultiplegenomes.RAST.CDS.2434, Psychrobacter_glaciei_S2_bc02__testmultiplegenomes.RAST.CDS.2433, Psychrobacter_glaciei_S2_bc02__testmultiplegenomes.RAST.CDS.1852, Psychrobacter_glaciei_S2_bc02__testmultiplegenomes.RAST.CDS.1853, Psychrobacter_glaciei_S2_bc02__testmultiplegenomes.RAST.CDS.1854, Psychrobacter_glaciei_S2_bc02__testmultiplegenomes.RAST.CDS.29